Purine nucleoside salvage in Paracoccus laeviglucosivorans

Class: Purine metabolism. Proteins placed by automatic annotation (unreviewed entries).

Other members. Genes: SAMN06265221_101319 (A0A521ASS5)
